Pathway: Pentose phosphate pathway - Plantibacter flavus
KEGG pathway pflu00030
Organism: Plantibacter flavus (Prokaryotes > Bacteria > Actinomycetota > Plantibacter)
The steps and any description are KEGG's general ones. This genome's genes are matched to them by orthology.
Only part of this genome's gene assignments is listed here.
Class: Metabolism > Carbohydrate metabolism

Formaldehyde assimilation, ribulose monophosphate pathway (module M00345, complete in this genome):
(1) D-Ribulose 5-phosphate + Formaldehyde <=> D-arabino-Hex-3-ulose 6-phosphate (R05338, EC 4.1.2.43). Catalysed by 3-hexulose-6-phosphate synthase: BWO91_03355.
(2) D-arabino-Hex-3-ulose 6-phosphate <=> D-Fructose 6-phosphate. Reaction R05339.
(3) D-Fructose 6-phosphate => D-Fructose 1,6-bisphosphate. ATP + D-Fructose 6-phosphate <=> ADP + D-Fructose 1,6-bisphosphate (R00756, EC 2.7.1.11). Catalysed by ATP-dependent phosphofructokinase / diphosphate-dependent phosphofructokinase: BWO91_12105.
(4) D-Fructose 1,6-bisphosphate <=> D-Glyceraldehyde 3-phosphate. D-Fructose 1,6-bisphosphate <=> Glycerone phosphate + D-Glyceraldehyde 3-phosphate (R01068, EC 4.1.2.13). Catalysed by fructose-bisphosphate aldolase, class II: BWO91_07210.

Further reactions:
* D-Ribulose 5-phosphate <=> D-Ribose 5-phosphate. D-Ribose 5-phosphate <=> D-Ribulose 5-phosphate (R01056, EC 5.3.1.6). Catalysed by ribose 5-phosphate isomerase B: BWO91_01185.
* 2-Dehydro-3-deoxy-D-gluconate => 2-Dehydro-3-deoxy-6-phospho-D-gluconate. ATP + 2-Dehydro-3-deoxy-D-gluconate <=> ADP + 2-Dehydro-3-deoxy-6-phospho-D-gluconate (R01541, EC 2.7.1.45). Catalysed by 2-dehydro-3-deoxygluconokinase: BWO91_00790.
* D-Fructose 6-phosphate <=> D-Fructose 1,6-bisphosphate. Diphosphate + D-Fructose 6-phosphate <=> Orthophosphate + D-Fructose 1,6-bisphosphate (R00764, EC 2.7.1.90). Catalysed by ATP-dependent phosphofructokinase / diphosphate-dependent phosphofructokinase: BWO91_12105.

Modules complete in this genome:
* Formaldehyde assimilation, ribulose monophosphate pathway (M00345)
* Pentose phosphate pathway, non-oxidative phase, fructose-6P => ribose-5P (M00007)
